L-tryptophan biosynthesis in Microbacterium sediminis

Class: Amino-acid biosynthesis. Proteins placed by automatic annotation (unreviewed entries).

Sub-pathway: L-tryptophan from chorismate
Step 2 of 5: anthranilate phosphoribosyltransferase (EC 2.4.2.18). Genes: trpD (A7J15_02820, A0A1B9NFI3)
  N-(5-phospho-beta-D-ribosyl)anthranilate + diphosphate = 5-phospho-alpha-D-ribose 1-diphosphate + anthranilate [RHEA:11768]
Step 4 of 5: indole-3-glycerol-phosphate synthase (EC 4.1.1.48). Genes: trpC (A7J15_01335, A0A1B9NGM6)
  1-(2-carboxyphenylamino)-1-deoxy-D-ribulose 5-phosphate + H(+) = (1S,2R)-1-C-(indol-3-yl)glycerol 3-phosphate + CO2 + H2O [RHEA:23476]
Step 5 of 5: tryptophan synthase (EC 4.2.1.20). Genes: trpA (A7J15_01345, A0A1B9NGJ8), trpB (A7J15_01340, A0A1B9NGQ0)
  (1S,2R)-1-C-(indol-3-yl)glycerol 3-phosphate + L-serine = D-glyceraldehyde 3-phosphate + L-tryptophan + H2O [RHEA:10532]
